Coenzyme M biosynthesis in Methanothermobacter tenebrarum

Class: Cofactor biosynthesis. Proteins placed by automatic annotation (unreviewed entries).

Sub-pathway: sulfoacetaldehyde from phosphoenolpyruvate and sulfite
Step 2 of 4: 2-phosphosulfolactate phosphatase (EC 3.1.3.71). Genes: comB (DPC56_01920, A0A328PCM7)
  (2R)-O-phospho-3-sulfolactate + H2O = (2R)-3-sulfolactate + phosphate [RHEA:23416]
